Peptide metabolism in Variovorax paradoxus H108
Subsystem of AGORA2 Variovorax paradoxus H108, a genome-scale metabolic model of Variovorax paradoxus H108, version 2.01. It holds 18 reactions and 7 genes.

reaction | equation | compartment | EC | gene rule | PMID
Hydrolysis of L-alanyl-L-aspartate | L-alanyl-L-aspartate + H2O ⇌ L-alanine + L-aspartate | cytosol | 3.4.11.23 | (APR47_RS38185 or APR47_RS36955 or APR47_RS04335 or APR47_RS44955) or APR47_RS31275 or APR47_RS31500 or APR47_RS35935 or APR47_RS35935 | -
Hydrolysis of L-alanyl-L-glutamine | L-alanyl-L-glutamine + H2O ⇌ L-alanine + L-glutamine | cytosol | 3.4.11.23 | (APR47_RS04335 or APR47_RS44955 or APR47_RS36955 or APR47_RS38185) or APR47_RS31275 or APR47_RS31500 or APR47_RS35935 or APR47_RS35935 | -
Hydrolysis of L-alanyl-L-glutamate | L-alanyl-L-glutamate + H2O ⇌ L-alanine + L-glutamate | cytosol | 3.4.11.23 | (APR47_RS04335 or APR47_RS44955 or APR47_RS38185 or APR47_RS36955) or APR47_RS31275 or APR47_RS31500 or APR47_RS35935 or APR47_RS35935 | -
Hydrolysis of L-alanylglycine | L-alanylglycine + H2O ⇌ L-alanine + Glycine | cytosol | 3.4.11.23 | (APR47_RS44955 or APR47_RS04335 or APR47_RS36955 or APR47_RS38185) or APR47_RS31275 or APR47_RS31500 or APR47_RS35935 or APR47_RS35935 | -
Hydrolysis of L-alanyl-L-histidine | L-alanyl-L-histidine + H2O ⇌ L-alanine + L-histidine | cytosol | 3.4.11.23 | (APR47_RS36955 or APR47_RS38185 or APR47_RS04335 or APR47_RS44955) or APR47_RS31275 or APR47_RS31500 or APR47_RS35935 or APR47_RS35935 | -
Hydrolysis of L-alanyl-L-leucine | L-alanyl-L-leucine + H2O ⇌ L-alanine + L-leucine | cytosol | 3.4.11.23 | (APR47_RS36955 or APR47_RS38185 or APR47_RS04335 or APR47_RS44955) or APR47_RS31275 or APR47_RS31500 or APR47_RS35935 or APR47_RS35935 | -
Hydrolysis of L-alanyl-L-threonine | L-alanyl-L-threonine + H2O ⇌ L-alanine + L-threonine | cytosol | 3.4.11.23 | (APR47_RS36955 or APR47_RS38185 or APR47_RS04335 or APR47_RS44955) or APR47_RS31275 or APR47_RS31500 or APR47_RS35935 or APR47_RS35935 | -
Hydrolysis of L-methionyl-L-alanine | H2O + L-methionyl-L-alanine ⇌ L-alanine + L-methionine | cytosol | 3.4.11.23 | (APR47_RS38185 or APR47_RS36955 or APR47_RS04335 or APR47_RS44955) or APR47_RS31275 or APR47_RS31500 or APR47_RS35935 or APR47_RS35935 | -
Hydrolysis of Glycyl-L-methionine | Glycyl-L-methionine + H2O ⇌ Glycine + L-methionine | cytosol | 3.4.11.23 | (APR47_RS44955 or APR47_RS04335 or APR47_RS38185 or APR47_RS36955) or APR47_RS31275 or APR47_RS31500 or APR47_RS35935 or APR47_RS35935 | -
Hydrolysis of Glycyl-L-asparagine | Glycyl-L-asparagine + H2O ⇌ L-asparagine + Glycine | cytosol | 3.4.11.23 | (APR47_RS04335 or APR47_RS44955 or APR47_RS38185 or APR47_RS36955) or APR47_RS31275 or APR47_RS31500 or APR47_RS35935 or APR47_RS35935 | -
Hydrolysis of Glycyl-L-aspartate | Glycyl-L-aspartate + H2O ⇌ L-aspartate + Glycine | cytosol | 3.4.11.23 | (APR47_RS04335 or APR47_RS44955 or APR47_RS38185 or APR47_RS36955) or APR47_RS31275 or APR47_RS31500 or APR47_RS35935 or APR47_RS35935 | -
Hydrolysis of Glycyl-L-glutamine | Glycyl-L-glutamine + H2O ⇌ L-glutamine + Glycine | cytosol | 3.4.11.23 | (APR47_RS44955 or APR47_RS04335 or APR47_RS36955 or APR47_RS38185) or APR47_RS31275 or APR47_RS31500 or APR47_RS35935 or APR47_RS35935 | -
Hydrolysis of Glycyl-L-glutamate | Glycyl-L-glutamate + H2O ⇌ L-glutamate + Glycine | cytosol | 3.4.11.23 | (APR47_RS36955 or APR47_RS38185 or APR47_RS04335 or APR47_RS44955) or APR47_RS31275 or APR47_RS31500 or APR47_RS35935 or APR47_RS35935 | -
Hydrolysis of Glycylleucine | Glycylleucine + H2O ⇌ Glycine + L-leucine | cytosol | 3.4.11.2 | (APR47_RS38185 or APR47_RS36955 or APR47_RS44955 or APR47_RS04335) or APR47_RS31275 or APR47_RS31500 or APR47_RS35935 or APR47_RS35935 | -
Hydrolysis of Glycylphenylalanine | Glycylphenylalanine + H2O ⇌ Glycine + L-phenylalanine | cytosol | 3.4.11.2 | (APR47_RS38185 or APR47_RS36955 or APR47_RS04335 or APR47_RS44955) or APR47_RS31275 or APR47_RS31500 or APR47_RS35935 or APR47_RS35935 | -
Hydrolysis of Prolylglycine | Glycylproline + H2O ⇌ Glycine + L-proline | cytosol | 3.4.13.18 | (APR47_RS04335 or APR47_RS44955 or APR47_RS38185 or APR47_RS36955) or APR47_RS31275 or APR47_RS31500 or APR47_RS35935 or APR47_RS35935 | -
Hydrolysis of Glycyl-L-tyrosine | Glycyl-L-tyrosine + H2O ⇌ Glycine + L-tyrosine | cytosol | 3.4.11.23 | (APR47_RS44955 or APR47_RS04335 or APR47_RS36955 or APR47_RS38185) or APR47_RS31275 or APR47_RS31500 or APR47_RS35935 or APR47_RS35935 | -
Gly-Cys aminopeptidase | Gly-Cys + H2O → L-cysteine + Glycine | cytosol | - | (APR47_RS04335 or APR47_RS44955 or APR47_RS36955 or APR47_RS38185) or APR47_RS31275 or APR47_RS31500 or APR47_RS35935 or APR47_RS35935 | -

Genes: APR47_RS38185, APR47_RS36955, APR47_RS04335, APR47_RS44955, APR47_RS31275, APR47_RS31500, APR47_RS35935